# Base excision repair - Mycolicibacterium sediminis
KEGG pathway msei03410
Organism: Mycolicibacterium sediminis (Prokaryotes > Bacteria > Actinomycetota > Mycolicibacterium)
Genes are placed on KEGG's reference pathway by orthology. The organism may not use every step.
Class: Genetic Information Processing > Replication and repair

Base excision repair (BER) is the predominant DNA damage repair pathway for the processing of small base lesions, derived from oxidation and alkylation damages. BER is normally defined as DNA repair initiated by lesion-specific DNA glycosylases and completed by either of the two sub-pathways: short-patch BER where only one nucleotide is replaced and long-patch BER where 2-13 nucleotides are replaced. Each sub-pathway of BER relies on the formation of protein complexes that assemble at the site of the DNA lesion and facilitate repair in a coordinated fashion. This process of complex formation appears to provide an increase in specificity and efficiency to the BER pathway, thereby facilitating the maintenance of genome integrity by preventing the accumulation of highly toxic repair intermediates.

## Genes
xth (MSEDJ_19280): exodeoxyribonuclease III [K01142; EC 3.1.11.2]
MSEDJ_25580: putative exodeoxyribonuclease [K01142; EC 3.1.11.2]
MSEDJ_23510: deoxyribonuclease IV [K01151; EC 3.1.21.2]
tag (MSEDJ_53600): DNA-3-methyladenine glycosylase I [K01246; EC 3.2.2.20]
ligA (MSEDJ_32900): DNA ligase A [K01972; EC 6.5.1.2]
MSEDJ_39440: DNA polymerase I [K02335; EC 2.7.7.7]
mutY (MSEDJ_02810): adenine DNA glycosylase [K03575; EC 3.2.2.31]
ung (MSEDJ_33540): uracil-DNA glycosylase [K03648; EC 3.2.2.27]
MSEDJ_40090: putative 3-methyladenine DNA glycosylase [K03652; EC 3.2.2.21]
MSEDJ_26440: endonuclease VIII [K05522; EC 3.2.2.-, 4.2.99.18]
nei (MSEDJ_43630): putative endonuclease 8 2 [K05522; EC 3.2.2.-, 4.2.99.18]
MSEDJ_49460: formamidopyrimidine-DNA glycosylase [K05522; EC 3.2.2.-, 4.2.99.18]
fpg (MSEDJ_33770): formamidopyrimidine-DNA glycosylase [K10563; EC 3.2.2.23, 4.2.99.18]
MSEDJ_58540: putative formamidopyrimidine-DNA glycosylase [K10563; EC 3.2.2.23, 4.2.99.18]
nth (MSEDJ_03690): endonuclease III [K10773; EC 3.2.2.-, 4.2.99.18]
MSEDJ_51910: DNA-3-methyladenine glycosylase [K13529; EC 3.2.2.21]
MSEDJ_53010: uracil-DNA glycosylase [K21929; EC 3.2.2.27]
